EMBL GEMs Pseudosphingobacterium domesticum DSM 18733: Purine and Pyrimidine Biosynthesis
Organism: Pseudosphingobacterium domesticum DSM 18733
22 reactions and 20 genes.
The model file names no subsystems; reactions are grouped by the subsystem or pathway that their identifiers have in BiGG, VMH, KEGG or MetaCyc, so a group may be only a fragment of its pathway.

1. Adenylosuccinate synthase (ADSS), EC 6.3.4.4
   L-Aspartate + GTP + IMP => N6-(1,2-Dicarboxyethyl)-AMP + GDP + 2 H+ + Phosphate  (cytosol)
   Genes: WP_093321697.1

2. Adenylsuccinate lyase (ADSL1r), EC 4.3.2.2
   N6-(1,2-Dicarboxyethyl)-AMP <=> AMP + Fumarate  (cytosol)
   Genes: WP_093318571.1

3. Adenylosuccinate lyase (ADSL2r), EC 4.3.2.2
   (S)-2-[5-Amino-1-(5-phospho-D-ribosyl)imidazole-4-carboxamido]succinate <=> 5-Amino-1-(5-Phospho-D-ribosyl)imidazole-4-carboxamide + Fumarate  (cytosol)
   Genes: WP_093318571.1

4. Phosphoribosylaminoimidazolecarboxamide formyltransferase (AICART), EC 2.1.2.3
   10-Formyltetrahydrofolate + 5-Amino-1-(5-Phospho-D-ribosyl)imidazole-4-carboxamide <=> 5-Formamido-1-(5-phospho-D-ribosyl)imidazole-4-carboxamide + 5,6,7,8-Tetrahydrofolate  (cytosol)
   Genes: WP_093332034.1

5. IMP cyclohydrolase (IMPC), EC 3.5.4.10
   H2O + IMP <=> 5-Formamido-1-(5-phospho-D-ribosyl)imidazole-4-carboxamide  (cytosol)
   Genes: WP_093332034.1

6. Phosphoribosylglycinamide formyltransferase (GARFT), EC 2.1.2.2
   10-Formyltetrahydrofolate + N1-(5-Phospho-D-ribosyl)glycinamide <=> N2-Formyl-N1-(5-phospho-D-ribosyl)glycinamide + H+ + 5,6,7,8-Tetrahydrofolate  (cytosol)
   Genes: WP_093332026.1

7. Phosphoribosylformylglycinamidine synthase (PRFGS), EC 6.3.5.3
   ATP + N2-Formyl-N1-(5-phospho-D-ribosyl)glycinamide + L-Glutamine + H2O => ADP + 2-(Formamido)-N1-(5-phospho-D-ribosyl)acetamidine + L-Glutamate + H+ + Phosphate  (cytosol)
   Genes: WP_093318990.1

8. Phosphoribosylaminoimidazole synthase (PRAIS), EC 6.3.3.1
   ATP + 2-(Formamido)-N1-(5-phospho-D-ribosyl)acetamidine => ADP + 5-amino-1-(5-phospho-D-ribosyl)imidazole + 2 H+ + Phosphate  (cytosol)
   Genes: WP_093321888.1

9. Aspartate carbamoyltransferase (ASPCT), EC 2.1.3.2
   L-Aspartate + Carbamoyl phosphate => N-Carbamoyl-L-aspartate + H+ + Phosphate  (cytosol)
   Genes: WP_093327310.1

10. Dihydroorotase (DHORTS), EC 3.5.2.3
   (S)-Dihydroorotate + H2O <=> N-Carbamoyl-L-aspartate + H+  (cytosol)
   Genes: WP_093321535.1 or WP_093330554.1

11. CTP synthase (glutamine) (CTPS2), EC 6.3.4.2
   ATP + L-Glutamine + H2O + UTP => ADP + CTP + L-Glutamate + 2 H+ + Phosphate  (cytosol)
   Genes: WP_093318465.1

12. Dihydoorotic acid dehydrogenase (quinone8) (DHORD2)
   (S)-Dihydroorotate + Ubiquinone-8 => Orotate + Ubiquinol-8  (cytosol)
   Genes: WP_093318474.1

13. Orotate phosphoribosyltransferase (ORPT), EC 2.4.2.10
   Orotidine 5'-phosphate + Diphosphate <=> Orotate + 5-Phospho-alpha-D-ribose 1-diphosphate  (cytosol)
   Genes: WP_093323960.1

14. Glutamine phosphoribosyldiphosphate amidotransferase (GLUPRT), EC 2.4.2.14
   L-Glutamine + H2O + 5-Phospho-alpha-D-ribose 1-diphosphate => L-Glutamate + Diphosphate + 5-Phospho-beta-D-ribosylamine  (cytosol)
   Genes: WP_093327345.1

15. Phosphoribosylglycinamide synthase (PRAGSr), EC 6.3.4.13
   ATP + Glycine + 5-Phospho-beta-D-ribosylamine <=> ADP + N1-(5-Phospho-D-ribosyl)glycinamide + H+ + Phosphate  (cytosol)
   Genes: WP_093328764.1

16. Dihydroorotic acid (menaquinone-8) (DHORD5)
   (S)-Dihydroorotate + Menaquinone 8 => Menaquinol 8 + Orotate  (cytosol)
   Genes: WP_093318474.1

17. Dihydoorotic acid dehydrogenase  irreversible (DHORDi), EC 1.3.99.11
   (S)-Dihydroorotate + O2 => Hydrogen peroxide + Orotate  (cytosol)
   Genes: WP_093318474.1

18. IMP dehydrogenase (IMPD), EC 1.1.1.205
   H2O + IMP + NAD+ => H+ + NADH + Xanthosine 5'-phosphate  (cytosol)
   Genes: WP_093318622.1 or WP_093323156.1

19. GMP synthase (GMPS2), EC 6.3.5.2
   ATP + L-Glutamine + H2O + Xanthosine 5'-phosphate => AMP + L-Glutamate + GMP + 2 H+ + Diphosphate  (cytosol)
   Genes: WP_093327290.1

20. Guanylate kinase  GMPdATP (GK2), EC 2.7.4.8
   DATP + GMP <=> DADP + GDP  (cytosol)
   Genes: WP_093328719.1

21. Orotidine-5'-phosphate decarboxylase (OMPDC), EC 4.1.1.23
   H+ + Orotidine 5'-phosphate => CO2 + UMP  (cytosol)
   Genes: WP_093322022.1

22. Phosphoribosylaminoimidazolesuccinocarboxamide synthase (PRASCSi), EC 6.3.2.6
   5-amino-1-(5-phospho-D-ribosyl)imidazole-4-carboxylate + L-Aspartate + ATP => (S)-2-[5-Amino-1-(5-phospho-D-ribosyl)imidazole-4-carboxamido]succinate + ADP + H+ + Phosphate  (cytosol)
   Genes: WP_093329784.1